Organism: Halothermothrix orenii H 168, genome GCF_000020485.1 (Clostridia); 8 of 11 orthologous groups of one pathway present.

- Cdd, Cytidine deaminase (COG0295; EC 3.5.4.5): HORE_RS06540 (WP_012636186.1, 133 aa)
- SsnA, Cytosine deaminase (COG0402; EC 3.5.4.1): HORE_RS05595 (WP_012636007.1, 431 aa)
- Upp, Uracil phosphoribosyltransferase (COG0035; EC 2.4.2.9): HORE_RS09310 (WP_041606616.1, 209 aa)
- PyrR, Uracil phosphoribosyltransferase (COG2065; EC 2.4.2.9): HORE_RS04920 (WP_012635877.1, 185 aa)
- Udk, Uridine kinase (COG0572; EC 2.7.1.48): HORE_RS05640 (WP_012636016.1, 549 aa), HORE_RS06765 (WP_012636231.1, 204 aa)
- DeoA, Thymidine phosphorylase (COG0213; EC 2.4.2.4): HORE_RS03700 (WP_012635642.1, 434 aa)
- NrdA, Ribonucleotide reductase alpha subunit (COG0209; EC 1.17.4.1): HORE_RS11505 (WP_015923934.1, 766 aa)
- Tdk, Thymidine kinase (COG1435; EC 2.7.1.21): HORE_RS09345 (WP_015923518.1, 198 aa)
Not found in this genome: NrdB (COG0208), Udp (COG2820), URH1 (COG1957)

Pathway or system: Pyrimidine salvage.
